One subsystem of Gut microbiome atlas model msp_0920, a genome-scale metabolic model of unclassified Prevotellaceae (metagenomic species pangenome msp_0920): 4 reactions.
The model file names no subsystems; reactions are grouped by the subsystem or pathway that their identifiers have in BiGG, VMH, KEGG or MetaCyc, so a group may be only a fragment of its pathway.

reaction | equation | compartment | EC | gene rule | PMID
Propinol adenylate:CoA ligase (AMP-forming) | CoA + Propionyladenylate → AMP + Propionyl-CoA | cytosol | 6.2.1.1, 6.2.1.17 | - | -
acetyl-CoA:phosphate acetyltransferase | Phosphate + H+ + Propionyl-CoA ⇌ CoA + Propionyl phosphate | cytosol | 2.3.1.8 | - | -
ATP:acetate phosphotransferase | ADP + Propionyl phosphate → ATP + H+ + Propionate | cytosol | 2.7.2.1, 2.7.2.15 | - | -
Propanoate:CoA ligase (AMP-forming) | PPi + Propionyladenylate → ATP + H+ + Propionate | cytosol | 6.2.1.1, 6.2.1.17 | - | -

Subsystem: Propanoate metabolism